L-valine biosynthesis in Arcanobacterium buesumense

Class: Amino-acid biosynthesis. Proteins placed by automatic annotation (unreviewed entries).

Sub-pathway: L-valine from pyruvate
Step 4 of 4: branched-chain-amino-acid transaminase (EC 2.6.1.42). Genes: HC352_02215 (A0A6H2EIQ7)
  L-leucine + 2-oxoglutarate = 4-methyl-2-oxopentanoate + L-glutamate [RHEA:18321]
  L-valine + 2-oxoglutarate = 3-methyl-2-oxobutanoate + L-glutamate [RHEA:24813]
  L-isoleucine + 2-oxoglutarate = (S)-3-methyl-2-oxopentanoate + L-glutamate [RHEA:24801]
